One subsystem of EMBL GEMs Erwinia billingiae Eb661, a genome-scale metabolic model of Erwinia billingiae Eb661: 3 reactions and 9 genes.
The model file names no subsystems; reactions are grouped by the subsystem or pathway that their identifiers have in BiGG, VMH, KEGG or MetaCyc, so a group may be only a fragment of its pathway.

1. HPA permease
   H+ [periplasm] + 3 Hydroxyphenylacetic acid [periplasm] => H+ [cytosol] + 3 Hydroxyphenylacetic acid [cytosol]
   Genes: EBC_RS04170 [WP_013200556_1] or EBC_RS24075 [WP_013204484_1]

2. HPA monooxygenase, EC 1.14.14.9
   H+ + NADH + O2 + 3 Hydroxyphenylacetic acid => H2O + NAD+ + 3-4-Dihydroxyphenylacetate  (cytosol)
   Genes: thiD [WP_013202984_1] and thiM [WP_013202985_1]

3. Phenylacetic acid transport via outer membrane porin
   Phenylacetic acid [extracellular space] <=> Phenylacetic acid [periplasm]
   Genes: ompC [WP_013200919_1] or mak [WP_013200990_1] or ompF [WP_013201545_1] or EBC_RS11655 [WP_013201988_1] or EBC_RS13275 [WP_013202315_1] or ompC [WP_041692069_1]

Genes: EBC_RS04170, EBC_RS24075, thiD, thiM, ompC, mak, ompF, EBC_RS11655, EBC_RS13275

Subsystem: Aromatic Acid Breakdown